# RNA biosynthesis > RNA polymerase II-dependent transcription > transcription initiation > TFIIh basal transcription factor complex > core module > component TFB2

Organism: Vaccinium macrocarpon
Source: MapMan bin assignment (PLAZA 5.0)

Genes assigned to this bin (1):
- vmacro15900

Identifier: 15.3.3.5.1.5
Parent bin: RNA biosynthesis > RNA polymerase II-dependent transcription > transcription initiation > TFIIh basal transcription factor complex > core module
